Organism: Jiangella ureilytica. Proteins placed by automatic annotation (unreviewed entries).

Sub-pathway: carbamoyl phosphate from L-arginine
Step 1 of 2: arginine deiminase (EC 3.5.3.6). Genes: arcA (E1212_22745, A0A4R4RFA8), arcA (E1212_03585, A0A4R4RVV6)
  L-arginine + H2O = L-citrulline + NH4(+) [RHEA:19597]

Pathway: L-arginine degradation via ADI pathway (amino-acid degradation) in Jiangella ureilytica.
